7-cyano-7-deazaguanine biosynthesis in Polynucleobacter campilacus

Class: Purine metabolism. Proteins placed by automatic annotation (unreviewed entries).

Member: 6-carboxytetrahydropterin synthase (EC 4.1.2.50). Genes: CBI31_01220 (A0A254PWJ0)
  7,8-dihydroneopterin 3'-triphosphate + H2O = 6-carboxy-5,6,7,8-tetrahydropterin + triphosphate + acetaldehyde + 2 H(+) [RHEA:27966]
Member: 7-carboxy-7-deazaguanine synthase (EC 4.3.99.3). Genes: queE (CBI31_01215, A0A254PXA0)
  6-carboxy-5,6,7,8-tetrahydropterin + H(+) = 7-carboxy-7-carbaguanine + NH4(+) [RHEA:27974]
Member: 7-cyano-7-deazaguanine synthase (EC 6.3.4.20). Genes: queC (CBI31_07945, A0A254Q082)
  7-carboxy-7-carbaguanine + NH4(+) + 2 ATP = 7-cyano-7-carbaguanine + 2 AMP + 2 diphosphate + 2 H(+) [RHEA:27982]
